Cellular respiration > oxidative phosphorylation > cytochrome c oxidase complex > accessory assembly components > metallochaperone component HCC/SCO1
Quercus lobata, MapMan bin assignment (PLAZA 5.0)

Identifier: 2.4.5.2.9
Parent bin: Cellular respiration > oxidative phosphorylation > cytochrome c oxidase complex > accessory assembly components

Genes assigned to this bin (2):
- HCC1 (electron transport SCO1/SenC family protein)
- QL06p049886
